IMP biosynthesis via salvage pathway in Sordaria macrospora k-hell

Class: Purine metabolism. Proteins placed by automatic annotation (unreviewed entries).

Other members. Genes: SMAC_00470 (F7VL76)
